D-ribose degradation in Phytophthora rubi

Class: Carbohydrate metabolism. Proteins placed by automatic annotation (unreviewed entries).

Sub-pathway: D-ribose 5-phosphate from beta-D-ribopyranose
Step 2 of 2: ribokinase (EC 2.7.1.15). Genes: PR003_g24956 (A0A6A3IFW4)
  D-ribose + ATP = D-ribose 5-phosphate + ADP + H(+) [RHEA:13697]
